MapMan bin: RNA processing > pre-mRNA splicing > U2-type-intron-specific major spliceosome > U2 small nuclear ribonucleoprotein particle (snRNP) > U2AF pre-RNA splicing auxiliary factor heterodimer > small subunit U2AF1/U2AF35
Species: Zea mays
Database: MapMan bin assignment (PLAZA 5.0)
Identifier: 16.2.1.2.11.1
Parent bin: RNA processing > pre-mRNA splicing > U2-type-intron-specific major spliceosome > U2 small nuclear ribonucleoprotein particle (snRNP) > U2AF pre-RNA splicing auxiliary factor heterodimer

Genes assigned to this bin (5):
LOC100272749, LOC103652188, LOC100284238, LOC100282114, LOC100191858
